Organism: Homo sapiens
Evidence: text mining, prediction, high-throughput screens or automatic expansion of pathway diagrams; not curated as such by hand

Text-mined or predicted regulation:
1. Transcription factors without a cited paper, each regulates transcription of [this gene product]: CEBPA, CTCF, E2F1, HNF4A [PAZAR, DoRothEA confidence D]

Intercellular roles and location: intracellular

Target: KLLN
Identifier: B2CW77
Protein name: Killin